# Fructose and mannose metabolism - Methanosarcina horonobensis
KEGG pathway mhor00051
Organism: Methanosarcina horonobensis (Prokaryotes > Archaea > Methanobacteriota > Methanosarcina)
Derived from the reference map by orthology, which does not show that the pathway is active here.
Class: Metabolism > Carbohydrate metabolism

GDP-Man biosynthesis, Fru-6P => GDP-Man (module M01000, complete in this genome):
1. D-Fructose 6-phosphate <=> D-Mannose 6-phosphate. D-Mannose 6-phosphate <=> D-Fructose 6-phosphate (R00772, EC 5.3.1.8). Catalysed by mannose-1-phosphate guanylyltransferase / mannose-6-phosphate isomerase: MSHOH_0767.
2. D-Mannose 6-phosphate <=> D-Mannose 1-phosphate (R01818, EC 5.4.2.8). Catalysed by phosphomannomutase / phosphoglucomutase: MSHOH_2522, MSHOH_3883.
3. D-Mannose 1-phosphate => GDP-mannose. GTP + D-Mannose 1-phosphate <=> Diphosphate + GDP-mannose (R00885, EC 2.7.7.13). Catalysed by mannose-1-phosphate guanylyltransferase: MSHOH_1105; mannose-1-phosphate guanylyltransferase / mannose-6-phosphate isomerase: MSHOH_0767.

Further reactions:
GDP-mannose => GDP-4-dehydro-6-deoxy-D-mannose. GDP-mannose <=> GDP-4-dehydro-6-deoxy-D-mannose + H2O (R00888, EC 4.2.1.47). Catalysed by GDPmannose 4,6-dehydratase: MSHOH_3116, MSHOH_3117.
D-Fructose => D-Fructose 6-phosphate. ATP + D-Fructose <=> ADP + D-Fructose 6-phosphate (R00760, EC 2.7.1.4). Catalysed by fructokinase: MSHOH_2188, MSHOH_2452.
D-Fructose 1,6-bisphosphate => D-Fructose 6-phosphate. D-Fructose 1,6-bisphosphate + H2O <=> D-Fructose 6-phosphate + Orthophosphate (R00762, EC 3.1.3.11). Catalysed by fructose-1,6-bisphosphatase II: MSHOH_3145.
D-Fructose 1,6-bisphosphate <=> D-Glyceraldehyde 3-phosphate. D-Fructose 1,6-bisphosphate <=> Glycerone phosphate + D-Glyceraldehyde 3-phosphate (R01068, EC 4.1.2.13). Catalysed by fructose-bisphosphate aldolase / 6-deoxy-5-ketofructose 1-phosphate synthase: MSHOH_0711; fructose-bisphosphate aldolase / 2-amino-3,7-dideoxy-D-threo-hept-6-ulosonate synthase: MSHOH_0050, MSHOH_3760.
D-Glyceraldehyde 3-phosphate <=> Glycerone phosphate (R01015, EC 5.3.1.1). Catalysed by triosephosphate isomerase (TIM): MSHOH_0038.
D-Fructose 1-phosphate <=> Glycerone phosphate + D-Glyceraldehyde (R02568, EC 4.1.2.13). Catalysed by fructose-bisphosphate aldolase / 6-deoxy-5-ketofructose 1-phosphate synthase: MSHOH_0711; fructose-bisphosphate aldolase / 2-amino-3,7-dideoxy-D-threo-hept-6-ulosonate synthase: MSHOH_0050, MSHOH_3760.
L-Fuculose 1-phosphate => (S)-Lactaldehyde + Glycerone phosphate. L-Fuculose 1-phosphate <=> Glycerone phosphate + (S)-Lactaldehyde (R02262, EC 4.1.2.17). Catalysed by L-fuculose-phosphate aldolase: MSHOH_3863.

Compounds on the reference map, across all species:
D-Fructose 6-phosphate; D-Fructose; GDP-mannose; Glycerone phosphate; D-Glyceraldehyde 3-phosphate; D-Mannose; (S)-Lactate; L-Sorbose; alpha-D-Glucose; D-Mannose 6-phosphate; GDP-L-fucose; D-Fructose 1,6-bisphosphate; Mannitol; (S)-Lactaldehyde; Mannan; L-Rhamnose; D-Glyceraldehyde; D-Mannose 1-phosphate; D-Mannitol 1-phosphate; beta-D-Fructose 2,6-bisphosphate; D-Sorbitol; L-Rhamnulose; GDP-D-mannuronate; L-Fucose; D-Fructose 1-phosphate; Sorbitol 6-phosphate; L-Fuculose 1-phosphate; L-Rhamnulose 1-phosphate; GDP-4-dehydro-6-deoxy-D-mannose; Fructan; D-Allose; L-Fuconate; L-Fuculose; (Alginate)n; L-Rhamnonate; L-Rhamnofuranose; 1,4-beta-D-Mannan; Sorbose 1-phosphate; D-Allose 6-phosphate; GDP-6-deoxy-D-talose; L-Fucose 1-phosphate; L-Rhamnono-1,4-lactone; GDP-6-deoxy-D-mannose; beta-D-Fructose 2-phosphate; 2-Dehydro-3-deoxy-L-fuconate; 2-Dehydro-3-deoxy-L-rhamnonate; (beta-D-Mannuronate)n; Oligouronide with 4-deoxy-alpha-L-erythro-hex-4-enopyranuronosyl group; ADP-mannose; 2-(alpha-D-Mannosyl)-3-phosphoglycerate; 2-O-(alpha-D-Mannosyl)-D-glycerate; L-Fucono-1,5-lactone; D-Allulose 6-phosphate; 2,4-Diketo-3-deoxy-L-fuconate; beta-L-Fucopyranose

Modules complete in this genome:
GDP-Man biosynthesis, Fru-6P => GDP-Man (M01000)

Related pathways:
Glycolysis / Gluconeogenesis; Galactose metabolism; Amino sugar and nucleotide sugar metabolism; Pyruvate metabolism
